Tetrahydrofolate interconversion in Rhizobium rosettiformans

Class: One-carbon metabolism. Proteins placed by automatic annotation (unreviewed entries).

Member: glycine hydroxymethyltransferase (EC 2.1.2.1); D-alanine 2-hydroxymethyltransferase (EC 2.1.2.7). Genes: glyA (HNR26_000039, A0A7W8MAD5)
  (6R)-5,10-methylene-5,6,7,8-tetrahydrofolate + glycine + H2O = (6S)-5,6,7,8-tetrahydrofolate + L-serine [RHEA:15481]
  (6R)-5,10-methylene-5,6,7,8-tetrahydrofolate + D-alanine + H2O = 2-methylserine + (6S)-5,6,7,8-tetrahydrofolate [RHEA:10064]
Member: methylenetetrahydrofolate reductase (NADH) (EC 1.5.1.54); methylenetetrahydrofolate reductase [NAD(P)H] (EC 1.5.1.20). Genes: HNR26_004470 (A0A7W8HUG3), HNR26_004134 (A0A7W8HVM0)
  (6S)-5-methyl-5,6,7,8-tetrahydrofolate + NAD(+) = (6R)-5,10-methylene-5,6,7,8-tetrahydrofolate + NADH + H(+) [RHEA:19821]
Member: formate--tetrahydrofolate ligase (EC 6.3.4.3). Genes: fhs (HNR26_002772, A0A7W8HR06)
  (6S)-5,6,7,8-tetrahydrofolate + formate + ATP = (6R)-10-formyltetrahydrofolate + ADP + phosphate [RHEA:20221]
Member: methylenetetrahydrofolate dehydrogenase (NADP(+)) (EC 1.5.1.5); methenyltetrahydrofolate cyclohydrolase (EC 3.5.4.9). Genes: folD (HNR26_003539, A0A7W8HSF5)
  (6R)-5,10-methylene-5,6,7,8-tetrahydrofolate + NADP(+) = (6R)-5,10-methenyltetrahydrofolate + NADPH [RHEA:22812]
  (6R)-5,10-methenyltetrahydrofolate + H2O = (6R)-10-formyltetrahydrofolate + H(+) [RHEA:23700]
